Pathway: Valine, leucine and isoleucine biosynthesis - Thermatribacter velox
KEGG pathway tvx00290
Organism: Thermatribacter velox (Prokaryotes > Bacteria > Atribacterota > Thermatribacter)
Derived from the reference map by orthology, which does not show that the pathway is active here.
Only part of this genome's gene assignments is listed here.
Class: Metabolism > Amino acid metabolism

Valine/isoleucine biosynthesis, pyruvate => valine / 2-oxobutanoate => isoleucine (module M00019, complete in this genome):
1) Pyruvate => (S)-2-Acetolactate. (S)-2-Acetolactate + CO2 <=> 2 Pyruvate (R00226, EC 2.2.1.6). Catalysed by acetolactate synthase I/II/III large subunit: ilvB (QBE54_10010); acetolactate synthase I/III small subunit: ilvN (QBE54_10015).
2) (S)-2-Acetolactate <=> 3-Hydroxy-3-methyl-2-oxobutanoic acid (R05071, EC 1.1.1.86). Catalysed by ketol-acid reductoisomerase: ilvC (QBE54_10020).
3) 3-Hydroxy-3-methyl-2-oxobutanoic acid <=> (R)-2,3-Dihydroxy-3-methylbutanoate. (R)-2,3-Dihydroxy-3-methylbutanoate + NADP+ <=> 3-Hydroxy-3-methyl-2-oxobutanoic acid + NADPH + H+ (R04440, EC 1.1.1.86). Catalysed by ketol-acid reductoisomerase: ilvC.
Alternative to steps 2-3: (S)-2-Acetolactate => (R)-2,3-Dihydroxy-3-methylbutanoate. (R)-2,3-Dihydroxy-3-methylbutanoate + NADP+ <=> (S)-2-Acetolactate + NADPH + H+ (R04439, EC 1.1.1.86). Catalysed by ketol-acid reductoisomerase: ilvC.
4) (R)-2,3-Dihydroxy-3-methylbutanoate => 3-Methyl-2-oxobutanoic acid. (R)-2,3-Dihydroxy-3-methylbutanoate <=> 3-Methyl-2-oxobutanoic acid + H2O (R04441, EC 4.2.1.9). Catalysed by dihydroxy-acid dehydratase: ilvD (QBE54_10005).
5) 3-Methyl-2-oxobutanoic acid => L-Valine. L-Valine + 2-Oxoglutarate <=> 3-Methyl-2-oxobutanoic acid + L-Glutamate (R01214, EC 2.6.1.42). Catalysed by branched-chain amino acid aminotransferase: ilvE (QBE54_08615).
6) New starting compound: 2-Oxobutanoate => (S)-2-Aceto-2-hydroxybutanoate. Pyruvate + 2-Oxobutanoate <=> (S)-2-Aceto-2-hydroxybutanoate + CO2 (R08648, EC 2.2.1.6). Catalysed by acetolactate synthase I/II/III large subunit: ilvB; acetolactate synthase I/III small subunit: ilvN.
7) (S)-2-Aceto-2-hydroxybutanoate <=> (R)-3-Hydroxy-3-methyl-2-oxopentanoate (R05069, EC 1.1.1.86). Catalysed by ketol-acid reductoisomerase: ilvC.
8) (R)-3-Hydroxy-3-methyl-2-oxopentanoate <=> (R)-2,3-Dihydroxy-3-methylpentanoate. (R)-2,3-Dihydroxy-3-methylpentanoate + NADP+ <=> (R)-3-Hydroxy-3-methyl-2-oxopentanoate + NADPH + H+ (R05068, EC 1.1.1.86). Catalysed by ketol-acid reductoisomerase: ilvC.
9) (R)-2,3-Dihydroxy-3-methylpentanoate => (S)-3-Methyl-2-oxopentanoic acid. (R)-2,3-Dihydroxy-3-methylpentanoate <=> (S)-3-Methyl-2-oxopentanoic acid + H2O (R05070, EC 4.2.1.9). Catalysed by dihydroxy-acid dehydratase: ilvD.
10) (S)-3-Methyl-2-oxopentanoic acid => L-Isoleucine. L-Isoleucine + 2-Oxoglutarate <=> (S)-3-Methyl-2-oxopentanoic acid + L-Glutamate (R02199, EC 2.6.1.42). Catalysed by branched-chain amino acid aminotransferase: ilvE.

Leucine biosynthesis, 2-oxoisovalerate => 2-oxoisocaproate (module M00432, complete in this genome):
1) 3-Methyl-2-oxobutanoic acid + Acetyl-CoA => alpha-Isopropylmalate. alpha-Isopropylmalate + CoA <=> Acetyl-CoA + 3-Methyl-2-oxobutanoic acid + H2O (R01213, EC 2.3.3.13). Catalysed by 2-isopropylmalate synthase: cimA (QBE54_03920).
2) alpha-Isopropylmalate <=> (2R,3S)-3-Isopropylmalate. alpha-Isopropylmalate <=> 2-Isopropylmaleate + H2O (R03968, EC 4.2.1.33). Catalysed by 3-isopropylmalate/(R)-2-methylmalate dehydratase small subunit: QBE54_10035. Then: (2R,3S)-3-Isopropylmalate <=> 2-Isopropylmaleate + H2O (R04001, EC 4.2.1.33). Catalysed by 3-isopropylmalate/(R)-2-methylmalate dehydratase small subunit: QBE54_10035.
3) (2R,3S)-3-Isopropylmalate => 4-Methyl-2-oxopentanoate. Reaction R04426 then R01652.

Further reactions:
(R)-2-Methylmalate => 2-Methylmaleate. (R)-2-Methylmalate <=> 2-Methylmaleate + H2O (R03896, EC 4.2.1.35). Catalysed by 3-isopropylmalate/(R)-2-methylmalate dehydratase small subunit: QBE54_10035.
2-Methylmaleate => D-erythro-3-Methylmalate. 2-Methylmaleate + H2O <=> D-erythro-3-Methylmalate (R03898, EC 4.2.1.35). Catalysed by 3-isopropylmalate/(R)-2-methylmalate dehydratase small subunit: QBE54_10035.
L-Leucine <=> 4-Methyl-2-oxopentanoate. L-Leucine + 2-Oxoglutarate <=> 4-Methyl-2-oxopentanoate + L-Glutamate (R01090, EC 2.6.1.42). Catalysed by branched-chain amino acid aminotransferase: ilvE.

Modules complete in this genome:
Valine/isoleucine biosynthesis, pyruvate => valine / 2-oxobutanoate => isoleucine (M00019)
Leucine biosynthesis, 2-oxoisovalerate => 2-oxoisocaproate (M00432)
